Organism: Comamonas aquatica DA1877. Proteins placed by automatic annotation (unreviewed entries).

Sub-pathway: IMP from 5-formamido-1-(5-phospho-D-ribosyl)imidazole-4-carboxamide
Step 1 of 1: IMP cyclohydrolase (EC 3.5.4.10); phosphoribosylaminoimidazolecarboxamide formyltransferase (EC 2.1.2.3). Genes: purH (AX13_14330, A0A014P3T6)
  IMP + H2O = 5-formamido-1-(5-phospho-D-ribosyl)imidazole-4-carboxamide [RHEA:18445]
  (6R)-10-formyltetrahydrofolate + 5-amino-1-(5-phospho-beta-D-ribosyl)imidazole-4-carboxamide = 5-formamido-1-(5-phospho-D-ribosyl)imidazole-4-carboxamide + (6S)-5,6,7,8-tetrahydrofolate [RHEA:22192]

Sub-pathway: N(1)-(5-phospho-D-ribosyl)glycinamide from 5-phospho-alpha-D-ribose 1-diphosphate
Step 1 of 2: amidophosphoribosyltransferase (EC 2.4.2.14). Genes: purF (AX13_08090, A0A014MBP2)
  5-phospho-beta-D-ribosylamine + L-glutamate + diphosphate = 5-phospho-alpha-D-ribose 1-diphosphate + L-glutamine + H2O [RHEA:14905]
Step 2 of 2: phosphoribosylamine--glycine ligase (EC 6.3.4.13). Genes: purD (AX13_00580, A0A014P6I4)
  5-phospho-beta-D-ribosylamine + glycine + ATP = N(1)-(5-phospho-beta-D-ribosyl)glycinamide + ADP + phosphate + H(+) [RHEA:17453]

Sub-pathway: N(2)-formyl-N(1)-(5-phospho-D-ribosyl)glycinamide from N(1)-(5-phospho-D-ribosyl)glycinamide (10-formyl THF route)
Step 1 of 1: phosphoribosylglycinamide formyltransferase 1 (EC 2.1.2.2). Genes: purN (AX13_13440, A0A014MSQ8)
  N(1)-(5-phospho-beta-D-ribosyl)glycinamide + (6R)-10-formyltetrahydrofolate = N(2)-formyl-N(1)-(5-phospho-beta-D-ribosyl)glycinamide + (6S)-5,6,7,8-tetrahydrofolate + H(+) [RHEA:15053]

Sub-pathway: N(2)-formyl-N(1)-(5-phospho-D-ribosyl)glycinamide from N(1)-(5-phospho-D-ribosyl)glycinamide (formate route)
Step 1 of 1: phosphoribosylglycinamide formyltransferase 2 (EC 6.3.1.21). Genes: purT (AX13_10640, A0A014NP97)
  N(1)-(5-phospho-beta-D-ribosyl)glycinamide + formate + ATP = N(2)-formyl-N(1)-(5-phospho-beta-D-ribosyl)glycinamide + ADP + phosphate + H(+) [RHEA:24829]

Sub-pathway: 5-amino-1-(5-phospho-D-ribosyl)imidazole from N(2)-formyl-N(1)-(5-phospho-D-ribosyl)glycinamide
Step 1 of 2: phosphoribosylformylglycinamidine synthase (EC 6.3.5.3). Genes: purL (AX13_04425, A0A014NJB6)
  N(2)-formyl-N(1)-(5-phospho-beta-D-ribosyl)glycinamide + L-glutamine + ATP + H2O = 2-formamido-N(1)-(5-O-phospho-beta-D-ribosyl)acetamidine + L-glutamate + ADP + phosphate + H(+) [RHEA:17129]
Step 2 of 2: phosphoribosylformylglycinamidine cyclo-ligase (EC 6.3.3.1). Genes: purM (AX13_03610, A0A014P0U5)
  2-formamido-N(1)-(5-O-phospho-beta-D-ribosyl)acetamidine + ATP = 5-amino-1-(5-phospho-beta-D-ribosyl)imidazole + ADP + phosphate + H(+) [RHEA:23032]

Sub-pathway: 5-amino-1-(5-phospho-D-ribosyl)imidazole-4-carboxylate from 5-amino-1-(5-phospho-D-ribosyl)imidazole (N5-CAIR route)
Step 1 of 2: 5-(carboxyamino)imidazole ribonucleotide synthase (EC 6.3.4.18). Genes: purK (AX13_07090, A0A014MU26)
  5-amino-1-(5-phospho-beta-D-ribosyl)imidazole + hydrogencarbonate + ATP = 5-carboxyamino-1-(5-phospho-D-ribosyl)imidazole + ADP + phosphate + 2 H(+) [RHEA:19317]
Step 2 of 2: 5-(carboxyamino)imidazole ribonucleotide mutase (EC 5.4.99.18). Genes: purE (AX13_07095, A0A014P5V6)
  5-carboxyamino-1-(5-phospho-D-ribosyl)imidazole + H(+) = 5-amino-1-(5-phospho-D-ribosyl)imidazole-4-carboxylate [RHEA:13193]

Sub-pathway: 5-amino-1-(5-phospho-D-ribosyl)imidazole-4-carboxamide from 5-amino-1-(5-phospho-D-ribosyl)imidazole-4-carboxylate
Step 1 of 2: phosphoribosylaminoimidazolesuccinocarboxamide synthase (EC 6.3.2.6). Genes: purC (AX13_07660, A0A014NQA4)
  5-amino-1-(5-phospho-D-ribosyl)imidazole-4-carboxylate + L-aspartate + ATP = (2S)-2-[5-amino-1-(5-phospho-beta-D-ribosyl)imidazole-4-carboxamido]succinate + ADP + phosphate + 2 H(+) [RHEA:22628]
Step 2 of 2: adenylosuccinate lyase (EC 4.3.2.2). Genes: AX13_07240 (A0A014MU54)
  (2S)-2-[5-amino-1-(5-phospho-beta-D-ribosyl)imidazole-4-carboxamido]succinate = 5-amino-1-(5-phospho-beta-D-ribosyl)imidazole-4-carboxamide + fumarate [RHEA:23920]
  N(6)-(1,2-dicarboxyethyl)-AMP = fumarate + AMP [RHEA:16853]

Sub-pathway: formate from 10-formyl-5,6,7,8-tetrahydrofolate
Step 1 of 1: formyltetrahydrofolate deformylase (EC 3.5.1.10). Genes: purU (AX13_02615, A0A014Q9Z7)
  (6R)-10-formyltetrahydrofolate + H2O = (6S)-5,6,7,8-tetrahydrofolate + formate + H(+) [RHEA:19833]

Pathway: IMP biosynthesis via de novo pathway (purine metabolism) in Comamonas aquatica DA1877.
